A KEGG organism pathway
Organism: Altererythrobacter rubellus (Prokaryotes > Bacteria > Alphaproteobacteria > Altererythrobacter)
Genes are placed on KEGG's reference pathway by orthology. The organism may not use every step.
Only part of this genome's gene assignments is listed here.

## Interactions and regulation (reference wiring, genes placed by orthology)
  bla inhibits beta-Lactam antibiotics.
  beta-Lactam antibiotics inhibits QQX03_07185 [mrcA], mrdA and QQX03_10745 [acrB].
  beta-Lactam antibiotics activates QQX03_06930 [blaR1].

## Genes
  nagZ (QQX03_10195): beta-N-acetylhexosaminidase [K01207; EC 3.2.1.52]
  QQX03_06930: M56 family metallopeptidase [K02172]
  QQX03_07185: transglycosylase domain-containing protein [K05366; EC 2.4.99.28, 3.4.16.4]
  mrdA (QQX03_08120): penicillin-binding protein 2 [K05515; EC 3.4.16.4]
  bla (QQX03_06885): metallo-beta-lactamase class B [K17837; EC 3.5.2.6]
  QQX03_10745: efflux RND transporter permease subunit [K18138]

This pathway is beta-Lactam resistance - Altererythrobacter rubellus.
KEGG pathway arue01501
Class: Human Diseases > Drug resistance: antimicrobial

The beta-lactam antibiotics are the most widely used group of antibiotics, which exert their effect by interfering with the structural crosslinking of peptidoglycans in bacterial cell walls. Over the past decades, a rapid increase in the number of beta-lactam-resistant clinical isolates is observed. Bacterial resistance to beta-lactam antibiotics can be achieved by any of the following strategies: producing inactivating enzymes called beta-lactamases, altering the beta-lactam targets of penicillin-binding proteins (PBPs), reducing transport of beta-lactams into the periplasmic space via changes in porins, and using the mechanisms for exclusion of beta-lactams by way of efflux pumps. Resistance may result from intrinsic properties of organisms, through gene mutations, and through plasmid- and transposon-specified genes.

## Modules complete in this genome
  beta-Lactam resistance, Bla system (M00627)
